Organism: Marchantia polymorpha
Source: MpolymorphaCyc enzyme list, placed on PMN pathways by enzyme name (computationally predicted pathway/genome database)

Reaction steps:
1. pyruvate + NADH + H+ <=> (S)-lactate + NAD+ (EC 1.1.1.27)
   enzyme: lactate dehydrogenase, encoded by Mapoly0056s0055
   enzyme: L-lactate dehydrogenase, encoded by Mapoly0049s0082

Genes (2): Mapoly0056s0055, Mapoly0049s0082

This is the pathway pyruvate fermentation to (S)-lactate

Identifier: PWY-5481
Synonyms: pyruvic acid fermentation to L-lactic acid
Pathway class: Pyruvate Fermentation to Lactate
Evidence in the reference record: computational

Summary (from the reference record of this pathway):
Pyruvate, the final product of glycolysis, is often converted to lactate in the absence of oxygen. The reaction helps the organism alleviate excess of reducing power in the form of NADH. The enzyme catalyzing this reaction, lactate dehydrogenase, is found in most organisms, including both prokaryotes and eukaryotes. Although there is evidence for protein with similarity to lactate dehydrogenase in Arabidopsis, the biochemical activity and biological importance of this enzyme has not been characterized in this species. But, there is evidence that lactose dehydrogenase transcripts are up-regulated in other plant species, such as tomato, under anoxic conditions. An accompanying rise in lactate dehydrogenase activity occurs under these conditions [PMID 9426593]. pyruvate, the final product of glycolysis, is often converted to lactate in the absence of oxygen. The reaction helps the organism alleviate excess of reducing power in the form of NADH. The enzyme catalyzing this reaction, lactate dehydrogenase, is found in most organisms, including both prokaryotes and eukaryotes.
